Organism: Ploceus nigricollis. Proteins placed by automatic annotation (unreviewed entries).

Sub-pathway: D-glyceraldehyde 3-phosphate and glycerone phosphate from D-glucose
Step 1 of 4: hexokinase (EC 2.7.1.1); glucokinase (EC 2.7.1.2). Genes: Hk1 (PLONIG_R04484, A0A7L0Y3W4), Hk2 (PLONIG_R11099, A0A7L0Z271)
  D-glucose + ATP = D-glucose 6-phosphate + ADP + H(+) [RHEA:17825]
  a D-hexose + ATP = a D-hexose 6-phosphate + ADP + H(+) [RHEA:22740]
  D-fructose + ATP = D-fructose 6-phosphate + ADP + H(+) [RHEA:16125]
Step 1 of 4: hexokinase (EC 2.7.1.1); glucokinase (EC 2.7.1.2); mannokinase (EC 2.7.1.7). Genes: Gck (PLONIG_R09851, A0A7L0Y288), Hk3 (PLONIG_R05198, A0A7L0YR32)
  D-glucose + ATP = D-glucose 6-phosphate + ADP + H(+) [RHEA:17825]
  a D-hexose + ATP = a D-hexose 6-phosphate + ADP + H(+) [RHEA:22740]
  D-fructose + ATP = D-fructose 6-phosphate + ADP + H(+) [RHEA:16125]
  D-mannose + ATP = D-mannose 6-phosphate + ADP + H(+) [RHEA:11028]
Step 2 of 4: glucose-6-phosphate isomerase (EC 5.3.1.9). Genes: Gpi (PLONIG_R08786, A0A7L0YK54)
  alpha-D-glucose 6-phosphate = beta-D-fructose 6-phosphate [RHEA:11816]
Step 3 of 4: 6-phosphofructokinase (EC 2.7.1.11). Genes: Pfkm_1 (PLONIG_R11426, A0A7L0YIL7), Pfkm_0 (PLONIG_R11425, A0A7L0YKB6), Pfkp (PLONIG_R11168, A0A7L0YU13), Pfkl_1 (PLONIG_R00884, A0A7L0YVM4), Pfkl_0 (PLONIG_R00882, A0A7L0YXR3)
  beta-D-fructose 6-phosphate + ATP = beta-D-fructose 1,6-bisphosphate + ADP + H(+) [RHEA:16109]
Step 4 of 4: fructose-bisphosphate aldolase (EC 4.1.2.13). Genes: Aldob (PLONIG_R05715, A0A7L0Y2I6), Aldoc (PLONIG_R06232, A0A7L0YJF7)
  beta-D-fructose 1,6-bisphosphate = D-glyceraldehyde 3-phosphate + dihydroxyacetone phosphate [RHEA:14729]

Sub-pathway: D-glyceraldehyde 3-phosphate from glycerone phosphate
Step 1 of 1: triose-phosphate isomerase (EC 5.3.1.1); methylglyoxal synthase (EC 4.2.3.3). Genes: Tpi1 (PLONIG_R07466, A0A7L0Y5V6)
  D-glyceraldehyde 3-phosphate = dihydroxyacetone phosphate [RHEA:18585]
  dihydroxyacetone phosphate = methylglyoxal + phosphate [RHEA:17937]

Sub-pathway: pyruvate from D-glyceraldehyde 3-phosphate
Step 1 of 5: glyceraldehyde-3-phosphate dehydrogenase (phosphorylating) (EC 1.2.1.12); glyceraldehyde-3-phosphate dehydrogenase (NAD(P)(+)) (phosphorylating) (EC 1.2.1.59). Genes: Gapdh (PLONIG_R07484, A0A7L0Y8X5)
  D-glyceraldehyde 3-phosphate + phosphate + NAD(+) = (2R)-3-phospho-glyceroyl phosphate + NADH + H(+) [RHEA:10300]
  S-nitroso-L-cysteinyl-[GAPDH] + L-cysteinyl-[protein] = L-cysteinyl-[GAPDH] + S-nitroso-L-cysteinyl-[protein] [RHEA:66684]
Step 2 of 5: phosphoglycerate kinase (EC 2.7.2.3). Genes: Pgk (PLONIG_R09183, A0A7L0YA56)
  (2R)-3-phosphoglycerate + ATP = (2R)-3-phospho-glyceroyl phosphate + ADP [RHEA:14801]
Step 4 of 5: phosphopyruvate hydratase (EC 4.2.1.11). Genes: Eno1 (PLONIG_R01994, A0A7L0Z9J6)
  (2R)-2-phosphoglycerate = phosphoenolpyruvate + H2O [RHEA:10164]
Step 5 of 5: pyruvate kinase (EC 2.7.1.40). Genes: Pkm (PLONIG_R06078, A0A7L0Y2D3)
  pyruvate + ATP = phosphoenolpyruvate + ADP + H(+) [RHEA:18157]

Not placed at a step:
Other members. Genes: Eno2 (PLONIG_R07467, A0A7L0Y8S3)

Pathway: glycolysis (carbohydrate degradation) in Ploceus nigricollis.
